Spermidine biosynthesis in Centipeda artemidis F0399

Class: Amine and polyamine biosynthesis. Proteins placed by automatic annotation (unreviewed entries).

Sub-pathway: spermidine from putrescine
Step 1 of 1: spermidine synthase (EC 2.5.1.16). Genes: speE (HMPREF9555_00197, E7MZQ5)
  S-adenosyl 3-(methylsulfanyl)propylamine + putrescine = S-methyl-5'-thioadenosine + spermidine + H(+) [RHEA:12721]
